Organism: Gracilibacillus oryzae. Proteins placed by automatic annotation (unreviewed entries).

Sub-pathway: L-leucine from 3-methyl-2-oxobutanoate
Step 1 of 4: 2-isopropylmalate synthase (EC 2.3.3.13). Genes: leuA (F9U64_02880, A0A7C8L5D5)
  3-methyl-2-oxobutanoate + acetyl-CoA + H2O = (2S)-2-isopropylmalate + CoA + H(+) [RHEA:21524]
Step 2 of 4: 3-isopropylmalate dehydratase (EC 4.2.1.33). Genes: leuC (F9U64_02870, A0A7C8L040), leuD (F9U64_02865, A0A7C8L100)
  (2R,3S)-3-isopropylmalate = (2S)-2-isopropylmalate [RHEA:32287]
Step 4 of 4: branched-chain-amino-acid transaminase (EC 2.6.1.42). Genes: F9U64_04340 (A0A7C8KWD5)
  L-valine + 2-oxoglutarate = 3-methyl-2-oxobutanoate + L-glutamate [RHEA:24813]
  L-leucine + 2-oxoglutarate = 4-methyl-2-oxopentanoate + L-glutamate [RHEA:18321]
  L-isoleucine + 2-oxoglutarate = (S)-3-methyl-2-oxopentanoate + L-glutamate [RHEA:24801]

Pathway: L-leucine biosynthesis (amino-acid biosynthesis) in Gracilibacillus oryzae.
